# Enzyme classification > EC_3 hydrolases

Organism: Vaccinium macrocarpon
Source: MapMan bin assignment (PLAZA 5.0)

Enzyme classification > EC_3 hydrolases > EC_3.1 hydrolase acting on ester bond (26):
vmacro00017, vmacro01738, vmacro01864, vmacro05394, vmacro05395, vmacro10564, vmacro10565, vmacro11056, vmacro13350, vmacro13562, vmacro14136, vmacro17757, vmacro18441, vmacro18442, vmacro20117, vmacro20118, vmacro20221, vmacro21054, vmacro21848, vmacro21968, vmacro22178, vmacro22277, vmacro22303, vmacro22468, vmacro22996,
vmacro23317

Enzyme classification > EC_3 hydrolases > EC_3.2 glycosylase (169):
vmacro00079, vmacro00135, vmacro00313, vmacro00450, vmacro00613, vmacro00664, vmacro00667, vmacro01160, vmacro01161, vmacro01165, vmacro01317, vmacro01594, vmacro02455, vmacro02928, vmacro02991, vmacro03266, vmacro03318, vmacro03329, vmacro03478, vmacro03479, vmacro03480, vmacro03945, vmacro04013, vmacro04014, vmacro04050,
vmacro04060, vmacro04246, vmacro04523, vmacro05017, vmacro05735, vmacro05737, vmacro06140, vmacro06193, vmacro06332, vmacro06627, vmacro06791, vmacro06879, vmacro07171, vmacro07425, vmacro07543, vmacro07544, vmacro07545, vmacro08024, vmacro08059, vmacro08060, vmacro08740, vmacro09120, vmacro09148, vmacro09186, vmacro09191,
vmacro09227, vmacro09360, vmacro09596, vmacro09970, vmacro10133, vmacro10176, vmacro10232, vmacro10233, vmacro10843, vmacro10881, vmacro11001, vmacro11002, vmacro11003, vmacro11043, vmacro11158, vmacro11402, vmacro11433, vmacro12125, vmacro12126, vmacro12299, vmacro12577, vmacro12754, vmacro12755, vmacro12759, vmacro12761,
vmacro12794, vmacro12889, vmacro13047, vmacro13247, vmacro13547, vmacro13625, vmacro13626, vmacro13627, vmacro13628, vmacro13629, vmacro13630, vmacro13631, vmacro13672, vmacro13873, vmacro13902, vmacro14298, vmacro14299, vmacro14474, vmacro14516, vmacro14581, vmacro14582, vmacro14715, vmacro14716, vmacro14892, vmacro15002,
vmacro15003, vmacro15132, vmacro15134, vmacro15140, vmacro15141, vmacro15142, vmacro15161, vmacro15188, vmacro15206, vmacro15208, vmacro15257, vmacro15493, vmacro15533, vmacro15575, vmacro15723, vmacro15820, vmacro15821, vmacro15822, vmacro16230, vmacro16231, vmacro16376, vmacro16377, vmacro16378, vmacro16753, vmacro16837,
vmacro17069, vmacro17107, vmacro17116, vmacro17158, vmacro17496, vmacro17635, vmacro17729, vmacro18031, vmacro18260, vmacro18408, vmacro18562, vmacro18777, vmacro18788, vmacro18972, vmacro18980, vmacro18981, vmacro18992, vmacro19547, vmacro19548, vmacro19852, vmacro19853, vmacro19893, vmacro20148, vmacro20150, vmacro20151,
vmacro20379, vmacro20575, vmacro20670, vmacro20732, vmacro21562, vmacro21688, vmacro21783, vmacro21867, vmacro21868, vmacro22143, vmacro22246, vmacro22247, vmacro22279, vmacro22323, vmacro22529, vmacro22911, vmacro23009, vmacro23114, vmacro23232

Enzyme classification > EC_3 hydrolases > EC_3.3 hydrolase acting on ether bond (1):
vmacro19258

Enzyme classification > EC_3 hydrolases > EC_3.4 hydrolase acting on peptide bond (peptidase) (18):
vmacro03933 vmacro10248 vmacro04559 vmacro04831 vmacro19262 vmacro04387 vmacro05014 vmacro17864 vmacro16063 vmacro05015 vmacro23513 vmacro12359 vmacro04504 vmacro08397 vmacro13313 vmacro00758 vmacro23278 vmacro22348

Enzyme classification > EC_3 hydrolases > EC_3.5 hydrolase acting on carbon-nitrogen bond, other than peptide bond (3):
vmacro12988, vmacro00820, vmacro02344

Enzyme classification > EC_3 hydrolases > EC_3.6 hydrolase acting on acid anhydride (14):
vmacro17001 vmacro14660 vmacro14706 vmacro06177 vmacro10005 vmacro15454 vmacro03221 vmacro16520 vmacro17692 vmacro04854 vmacro00514 vmacro14696 vmacro06951 vmacro03528

Identifier: 50.3
Parent bin: Enzyme classification
Child terms with annotated genes: Enzyme classification > EC_3 hydrolases > EC_3.1 hydrolase acting on ester bond (26); Enzyme classification > EC_3 hydrolases > EC_3.2 glycosylase (169); Enzyme classification > EC_3 hydrolases > EC_3.3 hydrolase acting on ether bond (1); Enzyme classification > EC_3 hydrolases > EC_3.4 hydrolase acting on peptide bond (peptidase) (18); Enzyme classification > EC_3 hydrolases > EC_3.5 hydrolase acting on carbon-nitrogen bond, other than peptide bond (3); Enzyme classification > EC_3 hydrolases > EC_3.6 hydrolase acting on acid anhydride (14)
